One subsystem of EMBL GEMs Rhizobium larrymoorei ATCC 51759, a genome-scale metabolic model of Rhizobium larrymoorei ATCC 51759: 20 reactions and 18 genes.
The model file names no subsystems; reactions are grouped by the subsystem or pathway that their identifiers have in BiGG, VMH, KEGG or MetaCyc, so a group may be only a fragment of its pathway.

1. Homoserine O trans acetylase, EC 2.3.1.31
   Acetyl-CoA + L-Homoserine <=> CoA + O Acetyl L homoserine  (cytosol)
   Genes: WP_027672957.1 or WP_027673161.1 or WP_027673614.1

2. O acetylhomoserine  thiol  lyase, EC 2.5.1.49
   Hydrogen sulfide + O Acetyl L homoserine => Acetate + H+ + L-Homocysteine  (cytosol)
   Genes: WP_027672957.1 or WP_084631801.1

3. Adenosylhomocysteinase, EC 3.3.1.1
   S-Adenosyl-L-homocysteine + H2O <=> Adenosine + L-Homocysteine  (cytosol)
   Genes: WP_027673460.1

4. Homocysteine S-methyltransferase, EC 2.1.1.10
   S-Adenosyl-L-methionine + L-Homocysteine => S-Adenosyl-L-homocysteine + H+ + L-Methionine  (cytosol)
   Genes: WP_027676407.1 or WP_027676687.1

5. S-adenosylhomocysteine nucleosidase, EC 3.2.2.9
   S-Adenosyl-L-homocysteine + H2O => Adenine + S-Ribosyl-L-homocysteine  (cytosol)
   Genes: WP_027674005.1

6. Methionine adenosyltransferase, EC 2.5.1.6
   ATP + H2O + L-Methionine => S-Adenosyl-L-methionine + Phosphate + Diphosphate  (cytosol)
   Genes: WP_027674440.1

7. Methionine g lyase, EC 4.4.1.11
   H2O + L-Methionine => 2-Oxobutanoate + Ammonium + Methanethiol  (cytosol)
   Genes: WP_084631801.1

8. Methionine oxidation (spontaneous)
   Hydrogen peroxide + L-Methionine => H2O + L-Methionine Sulfoxide  (cytosol)
   Genes: none (spontaneous)

9. L-methionine-S-oxide reductase, EC 1.8.4.14
   L-Methionine Sulfoxide + Reduced thioredoxin => H2O + L-Methionine + Oxidized thioredoxin  (cytosol)
   Genes: (WP_027673466.1 and WP_027674566.1) or (WP_027674566.1 and WP_027674671.1)

10. Methionine oxidation 2 (spontaneous)
   Hydrogen peroxide + L-Methionine => H2O + L-methionine-R-sulfoxide  (cytosol)
   Genes: none (spontaneous)

11. L-methionine-R-sulfoxide reductase, EC 1.8.4.14
   L-methionine-R-sulfoxide + Reduced thioredoxin => H2O + L-Methionine + Oxidized thioredoxin  (cytosol)
   Genes: WP_027677173.1 or (WP_027673466.1 and WP_027677173.1) or (WP_027674671.1 and WP_027677173.1)

12. Methionine synthase, EC 2.1.1.13
   5-Methyltetrahydrofolate + L-Homocysteine => H+ + L-Methionine + 5,6,7,8-Tetrahydrofolate  (cytosol)
   Genes: WP_027674321.1 or WP_027676407.1

13. METS, EC 2.1.1.13
   5-Methyltetrahydrofolate + L-Homocysteine => L-Methionine + 5,6,7,8-Tetrahydrofolate  (cytosol)
   Genes: WP_027674321.1

14. Metb1, EC 2.5.1.48
   L-Cysteine + O Acetyl L homoserine => Acetate + L-Cystathionine + H+  (cytosol)
   Genes: WP_027675940.1 or WP_084631801.1

15. Cystathionine g lyase, EC 4.4.1.1
   L-Cystathionine + H2O => 2-Oxobutanoate + L-Cysteine + Ammonium  (cytosol)
   Genes: WP_084631801.1

16. O-succinylhomoserine lyase (L-cysteine), EC 2.5.1.48
   L-Cysteine + O-Succinyl-L-homoserine => L-Cystathionine + H+ + Succinate  (cytosol)
   Genes: WP_027672957.1 or WP_027675940.1 or WP_084631801.1 or (WP_027677049.1 and WP_084631801.1)

17. Cystathionine b-lyase, EC 4.4.1.8
   L-Cystathionine + H2O => L-Homocysteine + Ammonium + Pyruvate  (cytosol)
   Genes: WP_027672957.1 or WP_027673052.1 or WP_027675345.1

18. Homoserine O-succinyltransferase, EC 2.3.1.46
   L-Homoserine + Succinyl-CoA => CoA + O-Succinyl-L-homoserine  (cytosol)
   Genes: WP_027673614.1

19. O-succinylhomoserine lyase (H2S), EC 2.5.1.48
   Hydrogen sulfide + O-Succinyl-L-homoserine => H+ + L-Homocysteine + Succinate  (cytosol)
   Genes: WP_027672957.1 or WP_027675940.1 or WP_084631801.1

20. O succinylhomoserine lyase  elimination   reversible, EC 4.2.99.9
   H2O + O-Succinyl-L-homoserine => 2-Oxobutanoate + H+ + Ammonium + Succinate  (cytosol)
   Genes: WP_027675940.1 or WP_084631801.1 or (WP_027677049.1 and WP_084631801.1)

Genes: WP_027673460.1, WP_027674005.1, WP_027672957.1, WP_084631801.1, WP_027673052.1, WP_027675345.1, WP_027676407.1, WP_027676687.1, WP_027673161.1, WP_027673614.1, WP_027674440.1, WP_027675940.1, WP_027674321.1, WP_027673466.1, WP_027674566.1, WP_027674671.1, WP_027677173.1, WP_027677049.1

Subsystem: Methionine Metabolism